Organism: Solanum tuberosum
Source: MapMan bin assignment (PLAZA 5.0)

Genes assigned to this bin (3):
- LOC102578266 (transcription initiation factor TFIID subunit 12)
- PGSC0003DMG402004858
- PPS7 (transcription initiation factor TFIID subunit 12b-like)

MapMan bin: RNA biosynthesis > RNA polymerase II-dependent transcription > transcription co-activation > TAF module shared with SAGA/TFIId complexes > component TAF12
Identifier: 15.3.4.1.5
Parent bin: RNA biosynthesis > RNA polymerase II-dependent transcription > transcription co-activation > TAF module shared with SAGA/TFIId complexes
